Ubiquinone biosynthesis in Allostigmatella erecta

Class: Cofactor biosynthesis. Proteins placed by automatic annotation (unreviewed entries).

Member: demethylmenaquinone methyltransferase (EC 2.1.1.163). Genes: menG (SAMN05443639_101428, A0A1H9ZTT1)
  a 2-demethylmenaquinol + S-adenosyl-L-methionine = a menaquinol + S-adenosyl-L-homocysteine + H(+) [RHEA:42640]
